A KEGG organism pathway
Organism: Nitrospira sp. KM1 (Prokaryotes > Bacteria > Nitrospirota > Nitrospira)
Projected from a reference pathway through KEGG orthologs, so not all of it need apply to this organism.

Reactions:
(R)-Methylmalonyl-CoA <=> Succinyl-CoA (R00833, EC 5.4.99.2). Catalysed by methylmalonyl-CoA mutase, N-terminal domain: W02_04840.
Oxaloacetate + Propanoyl-CoA <=> 2-Methylcitrate. 2-Methylcitrate + CoA <=> Propanoyl-CoA + Oxaloacetate + H2O (R00931, EC 2.3.3.5). Catalysed by 2-methylcitrate synthase: gltA (W02_06740).
2-Methylcitrate => (Z)-But-2-ene-1,2,3-tricarboxylate. 2-Methylcitrate <=> (Z)-But-2-ene-1,2,3-tricarboxylate + H2O (R04424, EC 4.2.1.79). Catalysed by 2-methylcitrate dehydratase: prpD (W02_04920).
(2S,3R)-3-Hydroxybutane-1,2,3-tricarboxylate <=> Succinate. (2S,3R)-3-Hydroxybutane-1,2,3-tricarboxylate <=> Pyruvate + Succinate (R00409, EC 4.1.3.30). Catalysed by methylisocitrate lyase: prpB (W02_04930).
Propanoyl-CoA <=> Propionyladenylate. Propionyladenylate + CoA <=> AMP + Propanoyl-CoA (R00926, EC 6.2.1.1). Catalysed by acetyl-CoA synthetase: acsA (W02_11260).
Propionyladenylate <=> Propanoate. ATP + Propanoate <=> Diphosphate + Propionyladenylate (R01354, EC 6.2.1.1). Catalysed by acetyl-CoA synthetase: acsA.
Propanoyl-CoA => 2-Oxobutanoate. 2 Oxidized ferredoxin + 2-Oxobutanoate + CoA <=> 2 Reduced ferredoxin + Propanoyl-CoA + CO2 + 2 H+ (R01199, EC 1.2.7.1). Catalysed by pyruvate ferredoxin oxidoreductase alpha subunit: forA (W02_30230), porA (W02_32440); pyruvate ferredoxin oxidoreductase beta subunit: forB (W02_30190), porB (W02_32430); pyruvate ferredoxin oxidoreductase delta subunit: porE (W02_32410); pyruvate ferredoxin oxidoreductase gamma subunit: forC (W02_30200), porC (W02_32420).
Enzyme N6-(S-propyldihydrolipoyl)lysine => Enzyme N6-(dihydrolipoyl)lysine + Propanoyl-CoA. Propanoyl-CoA + Enzyme N6-(dihydrolipoyl)lysine <=> CoA + Enzyme N6-(S-propyldihydrolipoyl)lysine (R10998, EC 2.3.1.168). Catalysed by 2-oxoisovalerate dehydrogenase E2 component (dihydrolipoyl transacylase): W02_04810.
Enzyme N6-(dihydrolipoyl)lysine => Enzyme N6-(lipoyl)lysine. Enzyme N6-(dihydrolipoyl)lysine + NAD+ <=> Enzyme N6-(lipoyl)lysine + NADH + H+ (R07618, EC 1.8.1.4). Catalysed by dihydrolipoyl dehydrogenase: lpd (W02_35560).
Propanoate <=> Propanoyl phosphate. ATP + Propanoate <=> ADP + Propanoyl phosphate (R01353, EC 2.7.2.1). Catalysed by acetate kinase: ackA (W02_11000).
Acetyl-CoA => Malonyl-CoA. ATP + Acetyl-CoA + HCO3- <=> ADP + Orthophosphate + Malonyl-CoA (R00742, EC 6.4.1.2). Catalysed by acetyl-CoA carboxylase, biotin carboxylase subunit: accC (W02_06570); acetyl-CoA carboxylase carboxyl transferase subunit alpha: accA (W02_07250); acetyl-CoA carboxylase carboxyl transferase subunit beta: accD (W02_41620); acetyl-CoA carboxylase biotin carboxyl carrier protein: accB (W02_06580).
Succinate <=> Succinyl-CoA. ATP + Succinate + CoA <=> ADP + Orthophosphate + Succinyl-CoA (R00405, EC 6.2.1.5). Catalysed by succinyl-CoA synthetase alpha subunit: sucD (W02_30380); succinyl-CoA synthetase beta subunit: sucC (W02_30360).

Compounds on the reference map, across all species:
Acetyl-CoA; Succinate; Thiamin diphosphate; Malonyl-CoA; Succinyl-CoA; beta-Alanine; Propanoyl-CoA; 2-Oxobutanoate; Glycerone phosphate; Propanoate; (S)-Lactate; 3-Oxopropanoate; (S)-Lactaldehyde; Propanal; Acrylic acid; Methylglyoxal; Propane-1,2-diol; (S)-Methylmalonyl-CoA; Propynoate; Lactoyl-CoA; Propenoyl-CoA; 3-Hydroxypropanoate; (R)-Methylmalonyl-CoA; Methylmalonate; 2-Methylcitrate; beta-Alanyl-CoA; Propanoyl phosphate; (Z)-But-2-ene-1,2,3-tricarboxylate; (2S,3R)-3-Hydroxybutane-1,2,3-tricarboxylate; Hydroxyacetone; 3-Hydroxypropionyl-CoA; Propane-1-ol; Propionyladenylate; 2-Hydroxybutanoic acid; 3-Oxopropionyl-CoA; (S)-Methylmalonate semialdehyde; Enzyme N6-(lipoyl)lysine; Enzyme N6-(dihydrolipoyl)lysine; 2-(alpha-Hydroxypropyl)thiamine diphosphate; Enzyme N6-(S-propyldihydrolipoyl)lysine; 2-Methyl-trans-aconitate

Name of this pathway: Propanoate metabolism - Nitrospira sp. KM1
KEGG pathway nif00640
Class: Metabolism > Carbohydrate metabolism

Modules complete in this genome:
Methylcitrate cycle (M00982)

Related pathways:
Glycolysis / Gluconeogenesis; Citrate cycle (TCA cycle); Glycine, serine and threonine metabolism; Cysteine and methionine metabolism; Valine, leucine and isoleucine degradation; beta-Alanine metabolism; Pyruvate metabolism; C5-Branched dibasic acid metabolism; Pantothenate and CoA biosynthesis
